Pathway: Carbon fixation in photosynthetic organisms - Pelagibacterium flavum
KEGG pathway pem00710
Organism: Pelagibacterium flavum (Prokaryotes > Bacteria > Alphaproteobacteria > Pelagibacterium)
Projected from a reference pathway through KEGG orthologs, so not all of it need apply to this organism.
Class: Metabolism > Energy metabolism

[CAM (Crassulacean acid metabolism), light (module M00169, complete in this genome)]
Step 1: (S)-Malate <=> Pyruvate + CO2. (S)-Malate + NADP+ <=> Pyruvate + CO2 + NADPH + H+ (R00216, EC 1.1.1.40). Catalysed by malate dehydrogenase (oxaloacetate-decarboxylating)(NADP+): OF122_09835.
Step 2: Pyruvate => Phosphoenolpyruvate. ATP + Pyruvate + Orthophosphate <=> AMP + Phosphoenolpyruvate + Diphosphate (R00206, EC 2.7.9.1). Catalysed by pyruvate, orthophosphate dikinase: OF122_15615.

[Reductive pentose phosphate cycle (Calvin cycle) (module M00165, partly present)]
Step 1: CO2 + D-Ribulose 1,5-bisphosphate => 3-Phospho-D-glycerate. Reaction R00024. No gene is listed for this step.
Step 2: 3-Phospho-D-glycerate => 3-Phospho-D-glyceroyl phosphate. ATP + 3-Phospho-D-glycerate <=> ADP + 3-Phospho-D-glyceroyl phosphate (R01512, EC 2.7.2.3). Catalysed by phosphoglycerate kinase: OF122_04415.
Step 3: 3-Phospho-D-glyceroyl phosphate => D-Glyceraldehyde 3-phosphate. D-Glyceraldehyde 3-phosphate + Orthophosphate + NAD+ <=> 3-Phospho-D-glyceroyl phosphate + NADH + H+ (R01061, EC 1.2.1.12, 1.2.1.59). Catalysed by glyceraldehyde 3-phosphate dehydrogenase (phosphorylating): gap (OF122_04420); glyceraldehyde-3-phosphate dehydrogenase (NAD(P)+) (phosphorylating): OF122_06695. Alternatively: D-Glyceraldehyde 3-phosphate + Orthophosphate + NADP+ <=> 3-Phospho-D-glyceroyl phosphate + NADPH + H+ (R01063, EC 1.2.1.59). Catalysed by glyceraldehyde-3-phosphate dehydrogenase (NAD(P)+) (phosphorylating): OF122_06695.
Step 4: D-Glyceraldehyde 3-phosphate <=> Glycerone phosphate (R01015, EC 5.3.1.1). Catalysed by triosephosphate isomerase (TIM): tpiA (OF122_10865).
Step 5: D-Glyceraldehyde 3-phosphate + Glycerone phosphate => D-Fructose 1,6-bisphosphate. D-Fructose 1,6-bisphosphate <=> Glycerone phosphate + D-Glyceraldehyde 3-phosphate (R01068, EC 4.1.2.13). Catalysed by fructose-bisphosphate aldolase, class I: OF122_04410.
Step 6: D-Fructose 1,6-bisphosphate => D-Fructose 6-phosphate. D-Fructose 1,6-bisphosphate + H2O <=> D-Fructose 6-phosphate + Orthophosphate (R00762, EC 3.1.3.11). Catalysed by fructose-1,6-bisphosphatase I: OF122_09235; fructose-1,6-bisphosphatase II / sedoheptulose-1,7-bisphosphatase: glpX (OF122_11630).
Step 7: D-Fructose 6-phosphate + D-Glyceraldehyde 3-phosphate <=> D-Erythrose 4-phosphate + D-Xylulose 5-phosphate (R01067, EC 2.2.1.1). Catalysed by transketolase: tkt (OF122_04425).
Step 8: D-Erythrose 4-phosphate + Glycerone phosphate => Sedoheptulose 1,7-bisphosphate. Sedoheptulose 1,7-bisphosphate <=> Glycerone phosphate + D-Erythrose 4-phosphate (R01829, EC 4.1.2.13). Catalysed by fructose-bisphosphate aldolase, class I: OF122_04410.
Step 9: From the product of step 7: D-Erythrose 4-phosphate + D-Fructose 6-phosphate => Sedoheptulose 7-phosphate + D-Glyceraldehyde 3-phosphate. Sedoheptulose 7-phosphate + D-Glyceraldehyde 3-phosphate <=> D-Erythrose 4-phosphate + D-Fructose 6-phosphate (R08575, EC 2.2.1.2). Catalysed by transaldolase: fsa (OF122_16225).
Step 10: From the product of step 8: Sedoheptulose 1,7-bisphosphate => Sedoheptulose 7-phosphate. Sedoheptulose 1,7-bisphosphate + H2O <=> Sedoheptulose 7-phosphate + Orthophosphate (R01845, EC 3.1.3.11, 3.1.3.37). Catalysed by fructose-1,6-bisphosphatase II / sedoheptulose-1,7-bisphosphatase: glpX.
Step 11: Sedoheptulose 7-phosphate + D-Glyceraldehyde 3-phosphate <=> D-Ribose 5-phosphate + D-Xylulose 5-phosphate (R01641, EC 2.2.1.1). Catalysed by transketolase: tkt.
Step 12: D-Ribose 5-phosphate <=> D-Ribulose 5-phosphate (R01056, EC 5.3.1.6). Catalysed by ribose 5-phosphate isomerase A: rpiA (OF122_14510).
Step 13: From the product of step 11: D-Xylulose 5-phosphate => D-Ribulose 5-phosphate. D-Ribulose 5-phosphate <=> D-Xylulose 5-phosphate (R01529, EC 5.1.3.1). Catalysed by ribulose-phosphate 3-epimerase: rpe (OF122_08605).
Step 14: D-Ribulose 5-phosphate => D-Ribulose 1,5-bisphosphate. Reaction R01523. No gene is listed for this step.

[Further reactions]
  Oxaloacetate => (S)-Malate. (S)-Malate + NAD+ <=> Oxaloacetate + NADH + H+ (R00342, EC 1.1.1.37). Catalysed by malate dehydrogenase: mdh (OF122_01225).
  Oxaloacetate => Phosphoenolpyruvate. ATP + Oxaloacetate <=> ADP + Phosphoenolpyruvate + CO2 (R00341, EC 4.1.1.49). Catalysed by phosphoenolpyruvate carboxykinase (ATP): OF122_19215.

[Modules complete in this genome]
  CAM (Crassulacean acid metabolism), light (M00169)
